Pyrimidine catabolism in Desulfovibrio desulfuricans subsp desulfuricans DSM 642
Subsystem of AGORA2 Desulfovibrio desulfuricans subsp desulfuricans DSM 642, a genome-scale metabolic model of Desulfovibrio desulfuricans subsp desulfuricans DSM 642, version 2.01. It holds 13 reactions and 8 genes.

1. dCMP deaminase irreversible (DCMPDAi)
   dCMP + H2O + H+ -> dUMP + Ammonium  (cytosol)
   Genes: g.207114.CDS.1207

2. 5-Nucleotidase (dUMP) (NTD1), EC 3.1.3.5, 3.1.3.89
   dUMP + H2O -> Deoxyuridine + phosphate  (cytosol)
   Genes: g.207114.CDS.1271 or g.207114.CDS.1421

3. Dihydropyrimidinase (5, 6-Dihydrouracil) (DHPM1), EC 3.5.2.2
   5,6-dihydrouracil + H2O -> N-carbamoyl-beta-alaninate + H+  (cytosol)
   Genes: g.207114.CDS.1573

4. B-Ureidopropionase (UPPN), EC 3.5.1.6
   N-carbamoyl-beta-alaninate + H2O + 2 H+ -> beta-alanine + CO2 + Ammonium  (cytosol)
   Genes: g.207114.CDS.1002

5. Dihydropyrimidinase (Dihydrothymine) (DHPM2), EC 3.5.2.2
   5,6-dihydrothymine + H2O -> 3-Ureidoisobutyrate + H+  (cytosol)
   Genes: g.207114.CDS.1573

6. Beta-Ureidopropionase (D-3-Amino-Isobutanoate Forming) (BUP2)
   3-Ureidoisobutyrate + H2O + 2 H+ -> D-3-Amino-isobutanoate + CO2 + Ammonium  (cytosol)
   Genes: g.207114.CDS.1002

7. DUTP Diphosphatase (DUTPDP), EC 3.6.1.-, 3.6.1.23, 3.6.1.9
   dUTP + H2O -> dUMP + H+ + Diphosphate  (cytosol)
   Genes: g.207114.CDS.608 or g.207114.CDS.1304

8. 5-Nucleotidase (UMP) (NTD2), EC 3.1.3.5
   H2O + UMP -> phosphate + Uridine  (cytosol)
   Genes: g.207114.CDS.1271

9. 5-Nucleotidase (dCMP) (NTD3), EC 3.1.3.5, 3.1.3.89
   dCMP + H2O -> Deoxycytidine + phosphate  (cytosol)
   Genes: g.207114.CDS.1271

10. Deoxycytidine Deaminase (DCYTD), EC 3.5.4.5
   Deoxycytidine + H2O + H+ -> Deoxyuridine + Ammonium  (cytosol)
   Genes: g.207114.CDS.1344

11. 5-Nucleotidase (CMP) (NTD4), EC 3.1.3.5, 3.1.3.91
   CMP + H2O -> Cytidine + phosphate  (cytosol)
   Genes: g.207114.CDS.1271

12. Cytidine Deaminase (CYTD), EC 3.5.4.5
   Cytidine + H2O + H+ -> Ammonium + Uridine  (cytosol)
   Genes: g.207114.CDS.1344

13. 5-Nucleotidase (dTMP) (NTD5), EC 3.1.3.35, 3.1.3.5, 3.1.3.89
   dTMP + H2O -> phosphate + Thymidine  (cytosol)
   Genes: g.207114.CDS.1271